Organism: Glycine max
Source: MapMan bin assignment (PLAZA 5.0)

Core components (16):
- COX2 (cytochrome c oxidase subunit 2, mitochondrial)
- LOC100306272 (putative cytochrome c oxidase subunit 6b-1)
- LOC100499808 (uncharacterized LOC100499808)
- LOC100500524 (cytochrome c oxidase subunit 5C-2)
- LOC100526898 (cytochrome c oxidase subunit 5C-2)
- LOC100527245 (cytochrome c oxidase subunit 6a)
- LOC100527520 (putative cytochrome c oxidase subunit 5b)
- LOC100780641 (cytochrome c oxidase subunit 3-like)
- LOC100780886 (cytochrome c oxidase subunit 5b-2, mitochondrial-like)
- LOC100794661 (cytochrome c oxidase subunit 6b-1)
- LOC100801050 (cytochrome c oxidase subunit 5b-2, mitochondrial-like)
- LOC100804495 (cytochrome c oxidase subunit 5C)
- LOC100818321 (cytochrome c oxidase subunit 6b-2)
- LOC100819356 (cytochrome c oxidase subunit 5b-1, mitochondrial)
- LOC100820564 (cytochrome c oxidase subunit 6b-2)
- LOC102665439 (cytochrome c oxidase subunit 6b-2)

Accessory assembly components (20):
LOC100820168, LOC100817766, LOC100786916, LOC100784443, LOC100817052, LOC100787288, LOC100787806, Glyma.05G032500, LOC100786107, LOC100802594, LOC100526967, LOC100527673, LOC100792907, LOC100778630, LOC100779570, LOC100812885, LOC100776773, LOC100814113, LOC100817712, LOC100808360

MapMan bin: Cellular respiration > oxidative phosphorylation > cytochrome c oxidase complex
Identifier: 2.4.5
Parent bin: Cellular respiration > oxidative phosphorylation
Child terms with annotated genes: Cellular respiration > oxidative phosphorylation > cytochrome c oxidase complex > core components (16); Cellular respiration > oxidative phosphorylation > cytochrome c oxidase complex > accessory assembly components (20)
